A KEGG organism pathway
Organism: Legionella israelensis (Prokaryotes > Bacteria > other Gammaproteobacteria > Legionella)
Projected from a reference pathway through KEGG orthologs, so not all of it need apply to this organism.

[Reactions]
Sulfate <=> Adenylyl sulfate. ATP + Sulfate <=> Diphosphate + Adenylyl sulfate (R00529, EC 2.7.7.4). Catalysed by bifunctional enzyme CysN/CysC: cysN (E4T55_12970); sulfate adenylyltransferase subunit 2: cysD (E4T55_12975).
Adenylyl sulfate => 3'-Phosphoadenylyl sulfate. ATP + Adenylyl sulfate <=> ADP + 3'-Phosphoadenylyl sulfate (R00509, EC 2.7.1.25). Catalysed by bifunctional enzyme CysN/CysC: cysN.
O-Acetyl-L-serine + Hydrogen sulfide => L-Cysteine. O-Acetyl-L-serine + Hydrogen sulfide <=> L-Cysteine + Acetate (R00897, EC 2.5.1.47). Catalysed by cysteine synthase: E4T55_05860.
3'-Phosphoadenylyl sulfate => Adenylyl sulfate. 3'-Phosphoadenylyl sulfate + H2O <=> Adenylyl sulfate + Orthophosphate (R00508, EC 3.1.3.7). Catalysed by 3'(2'), 5'-bisphosphate nucleotidase: E4T55_09220, E4T55_12965.

Name of this pathway: Sulfur metabolism - Legionella israelensis
KEGG pathway lib00920
Class: Metabolism > Energy metabolism
